# Lipid metabolism > fatty acid biosynthesis > acetyl-CoA generation > plastidial pyruvate dehydrogenase complex > dihydrolipoamide dehydrogenase component E3

Organism: Lactuca sativa
Source: MapMan bin assignment (PLAZA 5.0)

Genes assigned to this bin (3):
- Lsat_1_v5_gn_5_147281
- Lsat_1_v5_gn_6_114321
- Lsat_1_v5_gn_7_74640

Identifier: 5.1.2.2.3
Parent bin: Lipid metabolism > fatty acid biosynthesis > acetyl-CoA generation > plastidial pyruvate dehydrogenase complex
